MapMan bin: Vesicle trafficking > post-Golgi trafficking > vacuolar protein sorting > lytic vacuole sorting receptor (VSR)
Species: Quercus lobata
Database: MapMan bin assignment (PLAZA 5.0)
Identifier: 22.3.3.1
Parent bin: Vesicle trafficking > post-Golgi trafficking > vacuolar protein sorting

Genes assigned to this bin (4):
- QL11p030734
- QL07p032007
- VSR6 (VACUOLAR SORTING RECEPTOR 6)
- LOC115954018 (vacuolar-sorting receptor 1-like)
